AGORA2 Comamonas testosteroni CNB 2: Citric acid cycle
Organism: Comamonas testosteroni CNB 2
23 reactions and 28 genes.

reaction | equation | compartment | EC | gene rule | PMID
ACONTa: aconitase (half-reaction A, Citrate hydro-lyase) | Citrate ⇌ cis-Aconitate + Water | cytosol | 4.2.1.3 | g.2973.peg.2386 or ((g.2973.peg.2594 or g.2973.peg.2386 or g.2973.peg.2699) and (g.2973.peg.2699 or g.2973.peg.2594)) | -
ACONTb: aconitase (half-reaction B, Isocitrate hydro-lyase) | cis-Aconitate + Water ⇌ Isocitrate | cytosol | 4.2.1.3 | g.2973.peg.2386 or ((g.2973.peg.2699 or g.2973.peg.2386 or g.2973.peg.2594) and (g.2973.peg.2699 or g.2973.peg.2594)) | -
ICDHy: Isocitrate Dehydrogenase (NADP) | Isocitrate + Nicotinamide adenine dinucleotide phosphate → 2-Oxoglutarate + Carbon dioxide + Nicotinamide adenine dinucleotide phosphate - reduced | cytosol | 1.1.1.42 | 688245.4.2988_7.peg or 688245.4.2994_10.peg or 688245.4.2994_10.peg | -
r0163c: 2-oxoglutarate dehydrogenase | 2-Oxoglutarate + proton + Thiamine diphosphate → 3-Carboxy-1-hydroxypropyl-ThPP + Carbon dioxide | cytosol | 1.2.4.2 | 688245.4.2306_11.peg or 688245.4.2307_12.peg or 688245.4.2308_13.peg | -
3CARLPDH: 3-Carboxy-1-hydroxypropyl-ThPP:lipoamide | 3-Carboxy-1-hydroxypropyl-ThPP + lipoamide ⇌ S-Succinyldihydrolipoamide + Thiamine diphosphate | cytosol | 1.2.4.2 | 688245.4.2306_11.peg or 688245.4.2307_12.peg or 688245.4.2308_13.peg | -
ICL: Isocitrate lyase | Isocitrate → glyoxylate + Succinate | cytosol | 4.1.3.1 | 688245.4.3231_41.peg | -
SUCD1: succinate dehydrogenase | Flavin adenine dinucleotide oxidized + Succinate ⇌ Flavin adenine dinucleotide reduced + Fumarate | cytosol | 1.3.5.2 | - | -
FRD2: fumarate reductase | Fumarate + Menaquinol 8 → Menaquinone 8 + Succinate | cytosol | 1.3.99.1 | 688245.4.3609_22.peg | -
MDH3: Malate dehydrogenase (menaquinone 8 as acceptor) | L-malate + Menaquinone 8 → Menaquinol 8 + Oxaloacetate | cytosol | 1.1.5.4 | 688245.4.3851_40.peg | -
MDH: Malate Dehydrogenase | L-malate + Nicotinamide adenine dinucleotide ⇌ proton + Nicotinamide adenine dinucleotide - reduced + Oxaloacetate | cytosol | 1.1.1.299, 1.1.1.37 | 688245.4.3604_38.peg | -
OAACLi: ITP oxaloacetate carboxy lyase adding ITP phosphoenolpyruvate forming, irreversible | ITP(3-) + Oxaloacetate → Carbon dioxide + IDP(3-) + Phosphoenolpyruvate | cytosol | - | g.2973.peg.845 | -
OAASr: Oxaloacetate synthase, reversible | Citrate + Coenzyme A + proton ⇌ Acetyl-CoA + Water + Oxaloacetate | cytosol | 2.3.3.1, 2.3.3.3, 4.1.3.7 | 688245.4.3612.peg | -
SUCDimq: succinate dehydrogenase (irreversible) (menaquinone8) | Menaquinone 8 + Succinate → Fumarate + Menaquinol 8 | cytosol | - | 688245.4.3607_29.peg or 688245.4.3608_33.peg | -
FRD3: fumarate reductase | 2-Demethylmenaquinol 8 + Fumarate → 2-Demethylmenaquinone 8 + Succinate | cytosol | 1.3.99.1 | 688245.4.3609_22.peg | -
SUCDi: succinate dehydrogenase (irreversible) | Ubiquinone-8 + Succinate → Fumarate + Ubiquinol-8 | cytosol | 1.3.5.2 | 688245.4.3607_29.peg or 688245.4.3608_33.peg | -
FRD7: fumarate reductase | Fumarate + Ubiquinol-8 → Ubiquinone-8 + Succinate | cytosol | 1.3.99.1 | - | -
SUCOAS: succinyl-CoA synthetase (ADP-forming) | ATP + Coenzyme A + Succinate ⇌ ADP + hydrogenphosphate + Succinyl-CoA | cytosol | 6.2.1.5 | 688245.4.5023_20.peg or 688245.4.5024_21.peg | -
r0556ci: succinyl-CoA:enzyme N6-(dihydrolipoyl)lysine S-succinyltransferase, irreversible | dihydrolipoamide + Succinyl-CoA → S-Succinyldihydrolipoamide + Coenzyme A | cytosol | - | 688245.4.2306_11.peg or 688245.4.2307_12.peg or 688245.4.2308_13.peg | -
FUM: Fumarase | Fumarate + Water ⇌ L-malate | cytosol | 4.2.1.2 | 688245.4.1531_34.peg or 688245.4.1533_36.peg | -
MALFADOi: (S)-Malate:FAD oxidoreductase, irreversible | Flavin adenine dinucleotide oxidized + L-malate → Flavin adenine dinucleotide reduced + Oxaloacetate | cytosol | - | g.2973.peg.3744 | -
MDH2: Malate dehydrogenase (ubiquinone 8 as acceptor) | L-malate + Ubiquinone-8 → Oxaloacetate + Ubiquinol-8 | cytosol | 1.1.5.4 | 688245.4.3851_40.peg | -
CITL: Citrate Lyase | Citrate → Acetate + Oxaloacetate | cytosol | 4.1.3.6 | g.2973.peg.2666 or g.2973.peg.2497 | -
SUCD4: succinate dehyrdogenase | Flavin adenine dinucleotide reduced + Ubiquinone-8 ⇌ Flavin adenine dinucleotide oxidized + Ubiquinol-8 | cytosol | 1.3.99.1 | ((g.2973.peg.2653 or g.2973.peg.1139) and g.2973.peg.2926) or g.2973.peg.2283 or g.2973.peg.2770 | -

Genes: 688245.4.2306_11.peg, 688245.4.2307_12.peg, 688245.4.2308_13.peg, g.2973.peg.2386, g.2973.peg.2594, g.2973.peg.2699, g.2973.peg.2666, g.2973.peg.2497, 688245.4.3609_22.peg, 688245.4.1531_34.peg, 688245.4.1533_36.peg, 688245.4.2988_7.peg, 688245.4.2994_10.peg, 688245.4.3231_41.peg, g.2973.peg.3744, 688245.4.3604_38.peg, 688245.4.3851_40.peg, g.2973.peg.845, 688245.4.3612.peg, g.2973.peg.2653, g.2973.peg.1139, g.2973.peg.2926, g.2973.peg.2283, g.2973.peg.2770, 688245.4.3607_29.peg, 688245.4.3608_33.peg, 688245.4.5023_20.peg, 688245.4.5024_21.peg